Organism: Solanum tuberosum
Source: MapMan bin assignment (PLAZA 5.0)

Genes assigned to this bin (1):
- PGSC0003DMG400020583

MapMan bin: RNA processing > organelle machinery > RNA modification > C-to-U RNA editing > PPR-type RNA editing factor activities > RNA editing factor (MEF35)
Identifier: 16.11.3.3.4.25
Parent bin: RNA processing > organelle machinery > RNA modification > C-to-U RNA editing > PPR-type RNA editing factor activities
